pyrimidine salvage pathway

Organism: Micromonas pusilla CCMP1545
Source: MpusillaCyc enzyme list, placed on PMN pathways by enzyme name (computationally predicted pathway/genome database)

Identifier: PWYQT-4445
Pathway class: Pyrimidine Nucleotide Biosynthesis
Linked pathways: 5-phospho-α-D-ribose 1-diphosphate -> PRPP biosynthesis; UMP -> UMP biosynthesis I

Summary (from the reference record of this pathway):
General background: Pyrimidine nucleotide are essential compounds required in a plethora of metabolic events that ensure normal growth, development and reproduction of plants [PMID 16669783]. As true for the nucleotides fabricated in the superpathway of purine nucleotides de novo biosynthesis I pyrimidines are produced in a energy consuming biosynthetic pathway (see UMP biosynthesis), hence plants have developed ways to recycle nucleosides and components in metabolic low-cost pathways such as in the pyrimidine salvage pathway (this pathway). It appears that a tight correlation exists in plants which connects pyrimidine de novo biosynthesis and salvage pathway in a coordinately regulated manner [PMID 15820655]. When cells are at rest the demand for nucleotides can be generally satisfied by reusing preformed nucleosides and bases through the corresponding salvage pathways. It has also been reported that in time of high requisition such as germination, pollen tube growth, flowering, and seed set the salvage pathway appears to be the preferred source for nucleotide production during the first few hours which only later on switches over to the de novo biosynthesis of pyrimidine nucleotides [PMID 14977572]. About the pathway: Uridine 5'-monophosphate (UMP) is the end product of the de novo biosynthesis. UMP can be recycled via two compounds involved in pyrimidine metabolism, i.e. the base uracil and the nucleoside uridine. Uracil is the only base that can be directly reused whereas pyrimidine nucleosides such as uridine and cytidine are restored to their corresponding nucleotides UMP and CMP, respectively [PMID 5075284]. The only enzyme that has been functionally characterized in the Arabidopsis pathway is the bi-functional uridine kinase/ uracil phosphoribosyltransferase (AtUK/UPRT1). The uridine kinase activity was found in the N-terminal region of the gene whereas the uracil phosphoribosyltransferase activity was located in the C-terminal region. The molecular function of UK, i.e. catalyzing the formation of uridine 5'-monophosphate (UMP) from uridine and adenine 5'-triphosphate (ATP) and UPRT, i.e. catalyzing the formation of UMP from uracil and phosphoribosyl-α-1-pyrophosphate (PRPP), respectively was confirmed in mutants and double mutants of E. coli [PMID 17143579]. It has been shown that certain enzymes involved in salvage pathways e.g. uracil phosphoribosyltransferase (UPRT) exist in small gene families in plants with the isoforms being differentially expressed either in the cytosol or plastids [PMID 15806101] [PMID 14593172]. The two other enzymes of the Arabidopsis pyrimidine salvage pathway, i.e. the pyrimidin specific 5'-nucleotidase (EC 3.1.3.5) and the uridine nucleosidase (EC 3.2.2.3) have not yet been cloned and remain to be characterized.

Reactions in order:
1. uridine + H2O => D-ribofuranose + uracil (EC 3.2.2.3; URIDINE-NUCLEOSIDASE-RXN)
   enzyme: uridine nucleosidase, encoded by E_GW1.5.1198.1
   follows step 3
2. 5-phospho-α-D-ribose 1-diphosphate + uracil => diphosphate + UMP (EC 2.4.2.9; URACIL-PRIBOSYLTRANS-RXN)
   enzyme: uracil phosphoribosyltransferase, encoded by PM.C_160156, E_GW1.1.618.1
3. UMP + H2O => uridine + phosphate (EC 3.1.3.5; RXNQT-4150)
   no enzyme is linked to this step in the database
   follows step 4
4. uridine + GTP => H+ + UMP + GDP (EC 2.7.1.48; URKI-RXN)
   no enzyme is linked to this step in the database

Genes (3): E_GW1.5.1198.1, PM.C_160156, E_GW1.1.618.1
